UDP-N-acetyl-alpha-D-glucosamine biosynthesis in Xenorhabdus cabanillasii

Class: Nucleotide-sugar biosynthesis. Proteins placed by automatic annotation (unreviewed entries).

Sub-pathway: UDP-N-acetyl-alpha-D-glucosamine from N-acetyl-alpha-D-glucosamine 1-phosphate
Step 1 of 1: UDP-N-acetylglucosamine diphosphorylase (EC 2.7.7.23); glucosamine-1-phosphate N-acetyltransferase (EC 2.3.1.157). Genes: glmU (BDD26_0021, A0A3D9U7Z0)
  N-acetyl-alpha-D-glucosamine 1-phosphate + UTP + H(+) = UDP-N-acetyl-alpha-D-glucosamine + diphosphate [RHEA:13509]
  alpha-D-glucosamine 1-phosphate + acetyl-CoA = N-acetyl-alpha-D-glucosamine 1-phosphate + CoA + H(+) [RHEA:13725]
